Dimethylallyl diphosphate biosynthesis in Salegentibacter agarivorans

Class: Isoprenoid biosynthesis. Proteins placed by automatic annotation (unreviewed entries).

Other members. Genes: SAMN04488033_1075 (A0A1I2L5D6)
